Target: Lrfn1
Organism: Rattus norvegicus (translated from human by orthology)
Identifier: P0C7J6
Protein name: Leucine-rich repeat and fibronectin type III domain-containing protein 1

Regulation collected from pathway and interaction resources:
Dlg4 (MAGUK scaffold protein DLG4) activates Lrfn1 [HPRD, SIGNOR; PMID 16828986, 21736948]
A6J4J4 acts on Lrfn1 [SPIKE; PMID 17525332]
Ptprd acts on Lrfn1 [Cellinker, Wojtowicz2020; PMID 32822567]
Ptprf acts on Lrfn1 [Cellinker, Wojtowicz2020; PMID 32822567]
Ptprs acts on Lrfn1 [Cellinker, Wojtowicz2020; PMID 32822567]
Binding partners, no direction known: Rgs2 [Lit-BM-17, SPIKE; PMID 16169070, 21900206, 17145710]